One subsystem of EMBL GEMs Devosia psychrophila Cr7 05, a genome-scale metabolic model of Devosia psychrophila Cr7 05: 38 reactions and 31 genes.
The model file names no subsystems; reactions are grouped by the subsystem or pathway that their identifiers have in BiGG, VMH, KEGG or MetaCyc, so a group may be only a fragment of its pathway.

reaction | equation | compartment | EC | gene rule | PMID
Chloride transport out via proton antiport (2:1) (periplasm) | H+ [cytosol] + 2 Chloride [periplasm] -> 2 Chloride [cytosol] + H+ [periplasm] | several | - | - | -
Cuprous Oxidase (Cu+1) | 4 Cu+ + 4 H+ + O2 -> 4 Cu2+ + 2 H2O | periplasm | 1.16.3 | WP_046169449.1 | -
Copper transport in via permease (no H+) | Cu2+ [periplasm] -> Cu2+ [cytosol] | several | - | - | -
Copper (Cu+2) ABC transporter (periplasm) | ATP [cytosol] + Cu2+ [cytosol] + H2O [cytosol] -> ADP [cytosol] + H+ [cytosol] + Phosphate [cytosol] + Cu2+ [periplasm] | several | 3.6.3.4 | WP_046169456.1 or WP_046171277.1 | -
FMNH2-dependent monooxygenase (methanesulfonate) | Reduced FMN + Methanesulfonate + O2 -> Formaldehyde + FMN + H+ + H2O + Sulfite | cytosol | 1.14.14.5 | WP_082102276.1 | -
Fe-enterobactin transport via ABC system (periplasm) | ATP [cytosol] + H2O [cytosol] + Fe-enterobactin [periplasm] -> ADP [cytosol] + Fe-enterobactin [cytosol] + H+ [cytosol] + Phosphate [cytosol] | several | 3.6.3.34 | - | -
Fe-enterobactin reduction (Fe(III)-unloading) | Flavin adenine dinucleotide reduced + 2 Fe-enterobactin -> 2 Enterochelin + Flavin adenine dinucleotide oxidized + 2 Fe2+ + 2 H+ | cytosol | - | - | -
Iron (Fe+2) transport out via proton antiport (periplasm) | Fe2+ [cytosol] + H+ [periplasm] -> H+ [cytosol] + Fe2+ [periplasm] | several | - | WP_046170861.1 | -
Iron (II) transport via ABC system (periplasm) | ATP [cytosol] + H2O [cytosol] + Fe2+ [periplasm] -> ADP [cytosol] + Fe2+ [cytosol] + H+ [cytosol] + Phosphate [cytosol] | several | - | WP_046172200.1 | -
Ferroxidase | 4 Fe2+ + 4 H+ + O2 -> 4 Fe3+ + 2 H2O | periplasm | 1.16.3.1 | WP_046169449.1 | -
Iron (III) transport via ABC system (periplasm to cytoplasm) | ATP [cytosol] + H2O [cytosol] + Fe3+ [periplasm] -> ADP [cytosol] + Fe3+ [cytosol] + H+ [cytosol] + Phosphate [cytosol] | several | 3.6.3.30 | (WP_046170696.1 and WP_046171955.1 and WP_052952706.1) or (WP_046170697.1 and WP_046171955.1 and WP_052952706.1) | -
Enterochelin transport (secretion periplasm) | Enterochelin [periplasm] + H+ [periplasm] -> H+ [cytosol] + Enterochelin [extracellular space] | several | - | WP_046171593.1 | -
Magnesium (+2) transport in via diffusion | Magnesium [periplasm] -> Magnesium [cytosol] | several | - | WP_046169231.1 | -
Molybdate transport via ABC system (periplasm) | ATP [cytosol] + H2O [cytosol] + Molybdate [periplasm] -> ADP [cytosol] + H+ [cytosol] + Molybdate [cytosol] + Phosphate [cytosol] | several | 3.6.3.29 | (WP_046169153.1 and WP_046169154.1 and WP_046172638.1) or (WP_046169152.1 and WP_046169153.1 and WP_046169154.1 and WP_046172638.1) or (WP_046169153.1 and WP_046169154.1 and WP_046172636.1 and WP_046172638.1) or (WP_046172636.1 and WP_046172637.1 and WP_046172638.1 and WP_046172701.1) | -
Sodium proton antiporter (H:NA is 2) (periplasm) | Sodium [cytosol] + 2 H+ [periplasm] -> 2 H+ [cytosol] + Sodium [periplasm] | several | - | WP_046171334.1 | -
Ammonia reversible transport (periplasm) | Ammonium [periplasm] <-> Ammonium [cytosol] | several | - | WP_052952755.1 (can also be spontaneous) | -
O2 transport via diffusion (periplasm) | O2 [periplasm] <-> O2 [cytosol] | several | - | none (spontaneous) | -
Salmochelin S4 Fe III transport via ABC system periplasm | ATP [cytosol] + H2O [cytosol] + Salmochelin-S4-Fe-III [periplasm] -> ADP [cytosol] + H+ [cytosol] + Phosphate [cytosol] + Salmochelin-S4-Fe-III [cytosol] | several | - | - | -
Salmochelin S4 Fe III reduction Fe III unloading | Flavin adenine dinucleotide reduced + 2 Salmochelin-S4-Fe-III -> Flavin adenine dinucleotide oxidized + 2 Fe2+ + 2 H+ + 2 Salmochelin-S4 | cytosol | - | - | -
Salmochelin S4 transport secretion periplasm | H+ [periplasm] + Salmochelin-S4 [periplasm] -> H+ [cytosol] + Salmochelin-S4 [extracellular space] | several | - | - | -
Sulfate transport via ABC system (periplasm) | ATP [cytosol] + H2O [cytosol] + Sulfate [periplasm] -> ADP [cytosol] + H+ [cytosol] + Phosphate [cytosol] + Sulfate [cytosol] | several | 3.6.3.25 | (WP_046169153.1 and WP_046169154.1 and WP_046172638.1) or (WP_046169152.1 and WP_046169153.1 and WP_046169154.1 and WP_046172638.1) or (WP_046169153.1 and WP_046169154.1 and WP_046172636.1 and WP_046172638.1) or (WP_046172636.1 and WP_046172637.1 and WP_046172638.1 and WP_046172701.1) | -
Thiosulfate transport via ABC system (periplasm) | ATP [cytosol] + H2O [cytosol] + Thiosulfate [periplasm] -> ADP [cytosol] + H+ [cytosol] + Phosphate [cytosol] + Thiosulfate [cytosol] | several | 3.6.3.25 | (WP_046169153.1 and WP_046169154.1 and WP_046172638.1) or (WP_046169152.1 and WP_046169153.1 and WP_046169154.1 and WP_046172638.1) or (WP_046169153.1 and WP_046169154.1 and WP_046172636.1 and WP_046172638.1) or (WP_046172636.1 and WP_046172637.1 and WP_046172638.1 and WP_046172701.1) | -
Cadmium (Cd+2) ABC transporter (periplasm) | ATP [cytosol] + Cadmium [cytosol] + H2O [cytosol] -> ADP [cytosol] + H+ [cytosol] + Phosphate [cytosol] + Cadmium [periplasm] | several | 3.6.3.46 | WP_046171277.1 | -
Cadmium (+2) transport in via permease (no H+) | Cadmium [periplasm] -> Cadmium [cytosol] | several | - | - | -
Cadmium (Cd+2) transport out via proton antiport (periplasm) | Cadmium [cytosol] + H+ [periplasm] -> H+ [cytosol] + Cadmium [periplasm] | several | - | WP_046170861.1 or WP_082102317.1 | -
Cobalt (Co+2) ABC transporter (periplasm) | ATP [cytosol] + Co2+ [cytosol] + H2O [cytosol] -> ADP [cytosol] + H+ [cytosol] + Phosphate [cytosol] + Co2+ [periplasm] | several | - | WP_046171277.1 | -
Cobalt transport in via permease (no H+) | Co2+ [periplasm] -> Co2+ [cytosol] | several | - | WP_046169231.1 | -
Cobalt (Co+2) transport out via proton antiport (periplasm) | Co2+ [cytosol] + H+ [periplasm] -> H+ [cytosol] + Co2+ [periplasm] | several | - | WP_046170861.1 or WP_082102317.1 | -
Potassium transport in via proton symport (periplasm) | H+ [periplasm] + Potassium [periplasm] -> H+ [cytosol] + Potassium [cytosol] | several | - | WP_046173197.1 | -
Potassium transport out via proton antiport (periplasm) | Potassium [cytosol] + H+ [periplasm] -> H+ [cytosol] + Potassium [periplasm] | several | - | WP_046173099.1 | -
Manganese (Mn+2) transport out via proton antiport (periplasm) | Mn2+ [cytosol] + H+ [periplasm] -> H+ [cytosol] + Mn2+ [periplasm] | several | - | WP_046170861.1 or WP_082102317.1 | -
Manganese Mn2 transport via ABC system periplasm | ATP [cytosol] + H2O [cytosol] + Mn2+ [periplasm] -> ADP [cytosol] + H+ [cytosol] + Mn2+ [cytosol] + Phosphate [cytosol] | several | 3.6.3.35 | WP_046171012.1 and WP_046171013.1 and WP_046171014.1 and WP_046171015.1 | -
Nickle (Ni+2) ABC transporter (periplasm) | ATP [cytosol] + H2O [cytosol] + Nickel [cytosol] -> ADP [cytosol] + H+ [cytosol] + Phosphate [cytosol] + Nickel [periplasm] | several | 3.6.3.24 | WP_046171277.1 | -
Nickel (+2) transport in via permease (no H+) | Nickel [periplasm] -> Nickel [cytosol] | several | - | WP_046169231.1 | -
Nickle (Ni+2) transport out via proton antiport (periplasm) | Nickel [cytosol] + H+ [periplasm] -> H+ [cytosol] + Nickel [periplasm] | several | - | WP_046170861.1 or WP_082102317.1 | -
Zinc (Zn+2) ABC transporter, efflux (periplasm) | ATP [cytosol] + H2O [cytosol] + Zinc [cytosol] -> ADP [cytosol] + H+ [cytosol] + Phosphate [cytosol] + Zinc [periplasm] | several | 3.6.3.5 | WP_046171277.1 | -
Zinc (Zn+2) transport via ABC system (periplasm) | ATP [cytosol] + H2O [cytosol] + Zinc [periplasm] -> ADP [cytosol] + H+ [cytosol] + Phosphate [cytosol] + Zinc [cytosol] | several | 3.6.3.5 | WP_046170669.1 and WP_046170671.1 and WP_074797317.1 | -
Zinc (Zn+2) transport out via proton antiport (periplasm) | Zinc [cytosol] + H+ [periplasm] -> H+ [cytosol] + Zinc [periplasm] | several | - | WP_046170861.1 or WP_082102317.1 | -

Subsystem: Inorganic Ion Transport and Metabolism